AGORA2 Gemmiger formicilis ATCC 27749: Methionine and cysteine metabolism
Organism: Gemmiger formicilis ATCC 27749
11 reactions and 12 genes.
Reactions are grouped by the subsystem they have in other AGORA2 strains.

1. S-adenosylhomocysteine nucleosidase reversible (AHCYSNS_r), EC 3.2.2.9
   S-Adenosyl-L-homocysteine + Water ⇌ Adenine + S-Ribosyl-L-homocysteine  (cytoplasm)
   Genes: B5D32_RS03095 and B5D32_RS03095

2. S-ribosylhomocysteine cleavage enzyme (RHCCE), EC 4.4.1.21
   S-Ribosyl-L-homocysteine → 4,5-dihydroxy-2,3-pentanedione + L-homocysteine  (cytoplasm)
   Genes: B5D32_RS03385

3. O-Acetyl-L-homoserine acetate-lyase (AHSERL3), EC 2.5.1.49
   O-Acetyl-L-homoserine + Reduced thioredoxin + thiosulfate(2-) ⇌ Acetate + proton + L-homocysteine + Sulfite + Oxidized thioredoxin  (cytoplasm)
   Genes: B5D32_RS07635

4. cysteine synthase (Thiosulfate) (CYSS3r), EC 2.5.1.47
   O-Acetyl-L-serine + Reduced thioredoxin + thiosulfate(2-) ⇌ Acetate + L-cysteine + proton + Sulfite + Oxidized thioredoxin  (cytoplasm)
   Genes: B5D32_RS05205 or B5D32_RS07665

5. 5-MethyltetrahydrofolateL-homocysteine S-methyltransferase (METSr), EC 2.1.1.13
   5-Methyltetrahydrofolate + L-homocysteine ⇌ proton + L-methionine + 5,6,7,8-Tetrahydrofolate  (cytoplasm)
   Genes: B5D32_RS03735 or B5D32_RS03730

6. Methionine Adenosyltransferase (METAT), EC 2.5.1.6
   ATP + Water + L-methionine → S-Adenosyl-L-methionine + hydrogenphosphate + Diphosphate  (cytoplasm)
   Genes: B5D32_RS12435 or B5D32_RS10455 or B5D32_RS12595

7. O-acetylhomoserine (thiol)-lyase (AHSERL2), EC 2.5.1.49
   O-Acetyl-L-homoserine + Hydrogen sulfide → Acetate + proton + L-homocysteine  (cytoplasm)
   Genes: B5D32_RS07635

8. homoserine O-succinyltransferase (HSST), EC 2.3.1.46
   L-homoserine + Succinyl-CoA → Coenzyme A + O-Succinyl-L-homoserine  (cytoplasm)
   Genes: B5D32_RS05885

9. O-succinylhomoserine lyase (H2S), irreversible (SHSL2), EC 4.2.99.9
   Hydrogen sulfide + O-Succinyl-L-homoserine → proton + L-homocysteine + Succinate  (cytoplasm)
   Genes: B5D32_RS07635

10. Serine acetyltransferase (EC 2.3.1.30) (SERATi)
   Acetyl-CoA + L-serine → O-Acetyl-L-serine + Coenzyme A  (cytoplasm)
   Genes: B5D32_RS00820

11. cysteine synthase (CYSS), EC 2.5.1.47
   O-Acetyl-L-serine + Hydrogen sulfide → Acetate + L-cysteine + proton  (cytoplasm)
   Genes: B5D32_RS07665 or B5D32_RS05205